EMBL GEMs Parvularcula bermudensis HTCC2503: PHAs Metabolism
Organism: Parvularcula bermudensis HTCC2503
18 reactions and 2 genes.
The model file names no subsystems; reactions are grouped by the subsystem or pathway that their identifiers have in BiGG, VMH, KEGG or MetaCyc, so a group may be only a fragment of its pathway.

- (R)-3-Hydroxyhexanoyl-[acyl-carrier protein] + CoA ⇌ Acyl carrier protein + (R)-Hydroxyhexanoyl-CoA in the cytosol. 3 Hydroxyacyl ACPCoA Transacylase, no gene assigned.
- (R)-3-Hydroxyoctanoyl-[acyl-carrier protein] + CoA ⇌ Acyl carrier protein + (R)-Hydroxyoctanoyl-CoA in the cytosol. 3 Hydroxyacyl ACPCoA Transacylase, no gene assigned.
- (R)-Hydroxyoctanoyl-CoA + Medium-chain length Polyhydroxyalkanoate growing. → CoA + C8:0-Medium-chain length Polyhydroxyalkanoate. in the cytosol. PHAPC80, encoded by WP_013301065.1.
- CoA + C8:0-Medium-chain length Polyhydroxyalkanoate. → (R)-Hydroxyoctanoyl-CoA + Medium-chain length Polyhydroxyalkanoate growing. in the cytosol. DPHAPC80, no gene assigned.
- 3-Oxooctanoyl-CoA + H+ + NADPH ⇌ NADP+ + (R)-Hydroxyoctanoyl-CoA in the cytosol. 3R  3 Hydroxyacyl CoANADP oxidoreductase (EC 1.1.1.36), encoded by WP_041534870.1.
- (R)-Hydroxydecanoyl-CoA + Medium-chain length Polyhydroxyalkanoate growing. → CoA + C10:0-Medium-chain length Polyhydroxyalkanoate. in the cytosol. PHAPC100, encoded by WP_013301065.1.
- CoA + C10:0-Medium-chain length Polyhydroxyalkanoate. → (R)-Hydroxydecanoyl-CoA + Medium-chain length Polyhydroxyalkanoate growing. in the cytosol. DPHAPC100, no gene assigned.
- (R)-3-Hydroxydodecanoyl-CoA + Medium-chain length Polyhydroxyalkanoate growing. → CoA + C12:0-Medium-chain length Polyhydroxyalkanoate. in the cytosol. PHAPC120, encoded by WP_013301065.1.
- CoA + C12:0-Medium-chain length Polyhydroxyalkanoate. → (R)-3-Hydroxydodecanoyl-CoA + Medium-chain length Polyhydroxyalkanoate growing. in the cytosol. DPHAPC120, no gene assigned.
- (R)-Hydroxydodecanoyl-5-en-CoA + Medium-chain length Polyhydroxyalkanoate growing. → CoA + C12:1-Medium-chain length Polyhydroxyalkanoate. in the cytosol. PHAPC121, encoded by WP_013301065.1.
- CoA + C12:1-Medium-chain length Polyhydroxyalkanoate. → (R)-Hydroxydodecanoyl-5-en-CoA + Medium-chain length Polyhydroxyalkanoate growing. in the cytosol. DPHAPC121, no gene assigned.
- (R)-3-hydroxytetradecanoyl-coa + Medium-chain length Polyhydroxyalkanoate growing. → CoA + C14:0-Medium-chain length Polyhydroxyalkanoate. in the cytosol. PHAPC140, encoded by WP_013301065.1.
- CoA + C14:0-Medium-chain length Polyhydroxyalkanoate. → (R)-3-hydroxytetradecanoyl-coa + Medium-chain length Polyhydroxyalkanoate growing. in the cytosol. DPHAPC140, no gene assigned.
- (R)-3-hydroxy-cis-myristol-7-eoyl-CoA + Medium-chain length Polyhydroxyalkanoate growing. → CoA + C14:1-Medium-chain length Polyhydroxyalkanoate. in the cytosol. PHAPC141, encoded by WP_013301065.1.
- CoA + C14:1-Medium-chain length Polyhydroxyalkanoate. → (R)-3-hydroxy-cis-myristol-7-eoyl-CoA + Medium-chain length Polyhydroxyalkanoate growing. in the cytosol. DPHAPC141, no gene assigned.
- (R)-Hydroxyhexanoyl-CoA + Medium-chain length Polyhydroxyalkanoate growing. → CoA + C6:0-Medium-chain length Polyhydroxyalkanoate in the cytosol. PHAPC60, encoded by WP_013301065.1.
- CoA + C6:0-Medium-chain length Polyhydroxyalkanoate → (R)-Hydroxyhexanoyl-CoA + Medium-chain length Polyhydroxyalkanoate growing. in the cytosol. DPHAPC60, no gene assigned.
- 3-Oxohexanoyl-CoA + H+ + NADPH ⇌ NADP+ + (R)-Hydroxyhexanoyl-CoA in the cytosol. 3R  3 Hydroxyacyl CoANADP oxidoreductase (EC 1.1.1.36), encoded by WP_041534870.1.